Organism: Methylobacillus rhizosphaerae. Proteins placed by automatic annotation (unreviewed entries).

Sub-pathway: formaldehyde from methylamine
Step 1 of 1: methylamine dehydrogenase (amicyanin) (EC 1.4.9.1). Genes: SAMN05192560_1121 (A0A238Z8E1)
  2 oxidized [amicyanin] + methylamine + H2O = 2 reduced [amicyanin] + formaldehyde + NH4(+) + 2 H(+) [RHEA:30207]

Not placed at a step:
Other members. Genes: SAMN05192560_1122 (A0A238Z7U7), SAMN05192560_1123 (A0A238Z7W1)

Pathway: methylamine degradation (one-carbon metabolism) in Methylobacillus rhizosphaerae.
